Organism: Ramlibacter montanisoli. Proteins placed by automatic annotation (unreviewed entries).

Member: glucose-1-phosphate adenylyltransferase (EC 2.7.7.27). Genes: glgC (HK415_12530, A0A849KCC6), glgC (HK415_08470, A0A849KCG6)
  alpha-D-glucose 1-phosphate + ATP + H(+) = ADP-alpha-D-glucose + diphosphate [RHEA:12120]
Other members. Genes: glgB (HK415_08465, A0A849KDY2)

Pathway: glycogen biosynthesis (glycan biosynthesis) in Ramlibacter montanisoli.
